RNA polymerase - Mycoplasmoides fastidiosum
KEGG pathway mfd03020
Organism: Mycoplasmoides fastidiosum (Prokaryotes > Bacteria > Mycoplasmatota > Mycoplasmoides)
The steps and any description are KEGG's general ones. This genome's genes are matched to them by orthology.
Class: Genetic Information Processing > Transcription

Genes
* NPA10_03240: DNA-directed RNA polymerase subunit beta [K03043; EC 2.7.7.6]
* rpoC (NPA10_03235): DNA-directed RNA polymerase subunit beta' [K03046; EC 2.7.7.6]
* NPA10_01055: DNA-directed RNA polymerase subunit alpha [K03040; EC 2.7.7.6]
